Organism: Kordia antarctica. Proteins placed by automatic annotation (unreviewed entries).

Sub-pathway: protoheme from protoporphyrin-IX
Step 1 of 1: protoporphyrin ferrochelatase (EC 4.98.1.1); coproporphyrin ferrochelatase (EC 4.99.1.9). Genes: hemH (IMCC3317_27090, A0A7L4ZLC2)
  heme b + 2 H(+) = protoporphyrin IX + Fe(2+) [RHEA:22584]
  Fe-coproporphyrin III + 2 H(+) = coproporphyrin III + Fe(2+) [RHEA:49572]

Pathway: protoheme biosynthesis (porphyrin-containing compound metabolism) in Kordia antarctica.
